Exchange/demand reaction in Erysipelatoclostridium ramosum ERR2221150
Subsystem of AGORA2 Erysipelatoclostridium ramosum ERR2221150, a genome-scale metabolic model of Erysipelatoclostridium ramosum ERR2221150, version 2.01. It holds 141 reactions and 113 genes.

- ATP + H2O -> ADP + H+ + phosphate in the cytosol. Demand for ATP, Cytosolic, no gene assigned. MetaNetX MNXR892.
- -> DNA replication in the cytosol. DNA replication, encoded by unknown gene and ERR2221150.contigs.RAST.CDS.2561 and ERR2221150.contigs.RAST.CDS.371 and ERR2221150.contigs.RAST.CDS.1209 and (ERR2221150.contigs.RAST.CDS.187 or ERR2221150.contigs.RAST.CDS.109 or ERR2221150.contigs.RAST.CDS.647 or ERR2221150.contigs.RAST.CDS.1617) and (ERR2221150.contigs.RAST.CDS.375 or ERR2221150.contigs.RAST.CDS.2436) and (ERR2221150.contigs.RAST.CDS.2207 or ERR2221150.contigs.RAST.CDS.750 or ERR2221150.contigs.RAST.CDS.499 or ERR2221150.contigs.RAST.CDS.1597) and unknown gene and ERR2221150.contigs.RAST.CDS.3617 and ERR2221150.contigs.RAST.CDS.3204 and ERR2221150.contigs.RAST.CDS.2566 and ERR2221150.contigs.RAST.CDS.370 and ERR2221150.contigs.RAST.CDS.3118 and ERR2221150.contigs.RAST.CDS.1881 and ERR2221150.contigs.RAST.CDS.1732 and (ERR2221150.contigs.RAST.CDS.3339 or ERR2221150.contigs.RAST.CDS.3417) and ERR2221150.contigs.RAST.CDS.3205 and ERR2221150.contigs.RAST.CDS.374 and ERR2221150.contigs.RAST.CDS.1882 and ERR2221150.contigs.RAST.CDS.2151 and ERR2221150.contigs.RAST.CDS.2201 and ERR2221150.contigs.RAST.CDS.1223 and ERR2221150.contigs.RAST.CDS.1731.
- -> Protein biosynthesis in the cytosol. Protein biosynthesis, encoded by ERR2221150.contigs.RAST.CDS.2791 and ERR2221150.contigs.RAST.CDS.2790 and ERR2221150.contigs.RAST.CDS.3579 and ERR2221150.contigs.RAST.CDS.694 and ERR2221150.contigs.RAST.CDS.1879 and ERR2221150.contigs.RAST.CDS.1795 and ERR2221150.contigs.RAST.CDS.918 and ERR2221150.contigs.RAST.CDS.2672 and ERR2221150.contigs.RAST.CDS.2782 and unknown gene and ERR2221150.contigs.RAST.CDS.1517 and ERR2221150.contigs.RAST.CDS.2774 and ERR2221150.contigs.RAST.CDS.1214 and ERR2221150.contigs.RAST.CDS.1190 and unknown gene and ERR2221150.contigs.RAST.CDS.3325 and ERR2221150.contigs.RAST.CDS.2784 and ERR2221150.contigs.RAST.CDS.2789 and ERR2221150.contigs.RAST.CDS.2779 and ERR2221150.contigs.RAST.CDS.2788 and ERR2221150.contigs.RAST.CDS.1181 and ERR2221150.contigs.RAST.CDS.3126 and ERR2221150.contigs.RAST.CDS.648 and ERR2221150.contigs.RAST.CDS.1877 and ERR2221150.contigs.RAST.CDS.2778 and ERR2221150.contigs.RAST.CDS.2785 and ERR2221150.contigs.RAST.CDS.2191 and ERR2221150.contigs.RAST.CDS.3506 and ERR2221150.contigs.RAST.CDS.1218 and ERR2221150.contigs.RAST.CDS.2581 and ERR2221150.contigs.RAST.CDS.2762 and (ERR2221150.contigs.RAST.CDS.2030 or ERR2221150.contigs.RAST.CDS.2652) and ERR2221150.contigs.RAST.CDS.2787 and ERR2221150.contigs.RAST.CDS.2776 and ERR2221150.contigs.RAST.CDS.2771 and ERR2221150.contigs.RAST.CDS.917 and ERR2221150.contigs.RAST.CDS.1813 and ERR2221150.contigs.RAST.CDS.3580 and ERR2221150.contigs.RAST.CDS.2953 and ERR2221150.contigs.RAST.CDS.2237 and ERR2221150.contigs.RAST.CDS.2783 and ERR2221150.contigs.RAST.CDS.1783 and ERR2221150.contigs.RAST.CDS.2582 and ERR2221150.contigs.RAST.CDS.2764 and ERR2221150.contigs.RAST.CDS.2777 and ERR2221150.contigs.RAST.CDS.916 and ERR2221150.contigs.RAST.CDS.3108 and ERR2221150.contigs.RAST.CDS.11 and ERR2221150.contigs.RAST.CDS.3137 and ERR2221150.contigs.RAST.CDS.2766 and ERR2221150.contigs.RAST.CDS.2217 and ERR2221150.contigs.RAST.CDS.1621 and ERR2221150.contigs.RAST.CDS.386 and ERR2221150.contigs.RAST.CDS.369 and ERR2221150.contigs.RAST.CDS.1182 and ERR2221150.contigs.RAST.CDS.2772 and ERR2221150.contigs.RAST.CDS.2765 and ERR2221150.contigs.RAST.CDS.2786 and ERR2221150.contigs.RAST.CDS.2399 and ERR2221150.contigs.RAST.CDS.3236 and ERR2221150.contigs.RAST.CDS.439 and ERR2221150.contigs.RAST.CDS.1878 and unknown gene and ERR2221150.contigs.RAST.CDS.2775 and ERR2221150.contigs.RAST.CDS.1226 and ERR2221150.contigs.RAST.CDS.2780 and unknown gene and ERR2221150.contigs.RAST.CDS.3124 and ERR2221150.contigs.RAST.CDS.2773 and ERR2221150.contigs.RAST.CDS.681 and ERR2221150.contigs.RAST.CDS.646 and ERR2221150.contigs.RAST.CDS.2553 and ERR2221150.contigs.RAST.CDS.273 and ERR2221150.contigs.RAST.CDS.3321 and ERR2221150.contigs.RAST.CDS.2192 and ERR2221150.contigs.RAST.CDS.2781 and ERR2221150.contigs.RAST.CDS.10.
- -> RNA transcription in the cytosol. RNA transcription, encoded by ERR2221150.contigs.RAST.CDS.2763 and ERR2221150.contigs.RAST.CDS.3338 and unknown genes and ERR2221150.contigs.RAST.CDS.1599 and ERR2221150.contigs.RAST.CDS.2330 and ERR2221150.contigs.RAST.CDS.914 and ERR2221150.contigs.RAST.CDS.1217 and ERR2221150.contigs.RAST.CDS.1340 and ERR2221150.contigs.RAST.CDS.368 and unknown gene and ERR2221150.contigs.RAST.CDS.913 and ERR2221150.contigs.RAST.CDS.75.
Boundary reactions, cytosol, leaves the system: 2-(Hydroxymethyl)phenol; 4-Hydroxy-benzyl alcohol; 5-deoxyribose; 5-Methylthio-D-ribose; Hydroquinone; Biotin.
Boundary reactions, cytosol, both ways: 4,5-dihydroxy-2,3-pentanedione; Produced biomass; Peptidoglycan polymer (n-1 subunits).
Boundary reactions, extracellular space, both ways: meso-2,6-Diaminoheptanedioate; 4-Aminobenzoate; Acetate; Acetaldehyde; N-acetyl-D-glucosamine; Adenine; L-alanine; L-alanyl-L-aspartate; L-alanyl-L-glutamine; L-alanyl-L-glutamate; L-alanylglycine; L-alanyl-L-histidine; L-alanyl-L-leucine; L-alanyl-L-threonine; L-arabinose; Arbutin; L-arginine; L-asparagine; L-aspartate; Biotin; calcium(2+); Cadmium; cellobiose; L-cysteinylglycine; Chloride; Carbon dioxide; Co2+; chromate; Cu2+; L-cysteine; Dextrin; 2-deoxy-D-ribose; Ethanolamine; Ethanol; Fe2+; Fe3+; Ferrichrome; Folate; Formate; D-Fructose; Fumarate; D-Galactose; galactitol; D-Glucosamine; D-glucose; L-glutamine; L-glutamate; Glycine; Glycyl-L-asparagine; Glycyl-L-aspartate; glycine betaine; Glycerol 3-phosphate; Gly-Cys; Glycyl-L-glutamine; Glycyl-L-glutamate; Glycylleucine; Glycyl-L-methionine; Glycylphenylalanine; Glycylproline; Glycyl-L-tyrosine; Guanine; proton; Water; Hydrogen sulfide; Hg2+; L-histidine; Hypoxanthine; L-isoleucine; potassium; Kestose (2 fru, 1 glc inulin-type fructo-oligosaccharide); Kestopentaose (4 fru, 1 glc inulin-type fructo-oligosaccharide); Kestotetraose (3 fru, 1 glc inulin-type fructo-oligosaccharide); D-lactate; L-lactate; Lactose; L-leucine; L-lysine; Maltose; D-Mannose; mannotriose (beta-1,4); Melibiose; D-Methionine; L-methionine; L-methionyl-L-alanine; L-methionine-R-sulfoxide; L-Methionine Sulfoxide; magnesium; Mn2+; D-Mannitol; Menaquinone 7; Sodium; Nicotinate; Ammonium; NMN; Nitrate; O2; Ornithine; Lead; Protoheme; hydrogenphosphate; (R)-Pantothenate; Phenylpropanoate; L-proline; Putrescine; Pyridoxamine; Pyridoxine; Pyruvate; Raffinose; D-ribose; Riboflavin; Salicin; D-glucitol; L-serine; Siroheme; sulfate; Spermidine; Stachyose; Succinate; Sucrose; Taurine; Thiamin; L-threonine; Trehalose; uracil; Urea; L-valine; Xanthine; Zinc.

Genes: ERR2221150.contigs.RAST.CDS.2561, ERR2221150.contigs.RAST.CDS.371, ERR2221150.contigs.RAST.CDS.1209, ERR2221150.contigs.RAST.CDS.187, ERR2221150.contigs.RAST.CDS.109, ERR2221150.contigs.RAST.CDS.647, ERR2221150.contigs.RAST.CDS.1617, ERR2221150.contigs.RAST.CDS.375, ERR2221150.contigs.RAST.CDS.2436, ERR2221150.contigs.RAST.CDS.2207, ERR2221150.contigs.RAST.CDS.750, ERR2221150.contigs.RAST.CDS.499, ERR2221150.contigs.RAST.CDS.1597, ERR2221150.contigs.RAST.CDS.3617, ERR2221150.contigs.RAST.CDS.3204, ERR2221150.contigs.RAST.CDS.2566, ERR2221150.contigs.RAST.CDS.370, ERR2221150.contigs.RAST.CDS.3118, ERR2221150.contigs.RAST.CDS.1881, ERR2221150.contigs.RAST.CDS.1732, ERR2221150.contigs.RAST.CDS.3339, ERR2221150.contigs.RAST.CDS.3417, ERR2221150.contigs.RAST.CDS.3205, ERR2221150.contigs.RAST.CDS.374, ERR2221150.contigs.RAST.CDS.1882, ERR2221150.contigs.RAST.CDS.2151, ERR2221150.contigs.RAST.CDS.2201, ERR2221150.contigs.RAST.CDS.1223, ERR2221150.contigs.RAST.CDS.1731, ERR2221150.contigs.RAST.CDS.2791, ERR2221150.contigs.RAST.CDS.2790, ERR2221150.contigs.RAST.CDS.3579, ERR2221150.contigs.RAST.CDS.694, ERR2221150.contigs.RAST.CDS.1879, ERR2221150.contigs.RAST.CDS.1795, ERR2221150.contigs.RAST.CDS.918, ERR2221150.contigs.RAST.CDS.2672, ERR2221150.contigs.RAST.CDS.2782, ERR2221150.contigs.RAST.CDS.1517, ERR2221150.contigs.RAST.CDS.2774, ERR2221150.contigs.RAST.CDS.1214, ERR2221150.contigs.RAST.CDS.1190, ERR2221150.contigs.RAST.CDS.3325, ERR2221150.contigs.RAST.CDS.2784, ERR2221150.contigs.RAST.CDS.2789, ERR2221150.contigs.RAST.CDS.2779, ERR2221150.contigs.RAST.CDS.2788, ERR2221150.contigs.RAST.CDS.1181, ERR2221150.contigs.RAST.CDS.3126, ERR2221150.contigs.RAST.CDS.648, ERR2221150.contigs.RAST.CDS.1877, ERR2221150.contigs.RAST.CDS.2778, ERR2221150.contigs.RAST.CDS.2785, ERR2221150.contigs.RAST.CDS.2191, ERR2221150.contigs.RAST.CDS.3506, ERR2221150.contigs.RAST.CDS.1218, ERR2221150.contigs.RAST.CDS.2581, ERR2221150.contigs.RAST.CDS.2762, ERR2221150.contigs.RAST.CDS.2030, ERR2221150.contigs.RAST.CDS.2652, ERR2221150.contigs.RAST.CDS.2787, ERR2221150.contigs.RAST.CDS.2776, ERR2221150.contigs.RAST.CDS.2771, ERR2221150.contigs.RAST.CDS.917, ERR2221150.contigs.RAST.CDS.1813, ERR2221150.contigs.RAST.CDS.3580, ERR2221150.contigs.RAST.CDS.2953, ERR2221150.contigs.RAST.CDS.2237, ERR2221150.contigs.RAST.CDS.2783, ERR2221150.contigs.RAST.CDS.1783, ERR2221150.contigs.RAST.CDS.2582, ERR2221150.contigs.RAST.CDS.2764, ERR2221150.contigs.RAST.CDS.2777, ERR2221150.contigs.RAST.CDS.916, ERR2221150.contigs.RAST.CDS.3108, ERR2221150.contigs.RAST.CDS.11, ERR2221150.contigs.RAST.CDS.3137, ERR2221150.contigs.RAST.CDS.2766, ERR2221150.contigs.RAST.CDS.2217, ERR2221150.contigs.RAST.CDS.1621, ERR2221150.contigs.RAST.CDS.386, ERR2221150.contigs.RAST.CDS.369, ERR2221150.contigs.RAST.CDS.1182, ERR2221150.contigs.RAST.CDS.2772, ERR2221150.contigs.RAST.CDS.2765, ERR2221150.contigs.RAST.CDS.2786, ERR2221150.contigs.RAST.CDS.2399, ERR2221150.contigs.RAST.CDS.3236, ERR2221150.contigs.RAST.CDS.439, ERR2221150.contigs.RAST.CDS.1878, ERR2221150.contigs.RAST.CDS.2775, ERR2221150.contigs.RAST.CDS.1226, ERR2221150.contigs.RAST.CDS.2780, ERR2221150.contigs.RAST.CDS.3124, ERR2221150.contigs.RAST.CDS.2773, ERR2221150.contigs.RAST.CDS.681, ERR2221150.contigs.RAST.CDS.646, ERR2221150.contigs.RAST.CDS.2553, ERR2221150.contigs.RAST.CDS.273, ERR2221150.contigs.RAST.CDS.3321, ERR2221150.contigs.RAST.CDS.2192, ERR2221150.contigs.RAST.CDS.2781, ERR2221150.contigs.RAST.CDS.10, ERR2221150.contigs.RAST.CDS.2763, ERR2221150.contigs.RAST.CDS.3338, ERR2221150.contigs.RAST.CDS.1599, ERR2221150.contigs.RAST.CDS.2330, ERR2221150.contigs.RAST.CDS.914, ERR2221150.contigs.RAST.CDS.1217, ERR2221150.contigs.RAST.CDS.1340, ERR2221150.contigs.RAST.CDS.368, ERR2221150.contigs.RAST.CDS.913, ERR2221150.contigs.RAST.CDS.75